Thiamine metabolism - Flammeovirga yaeyamensis
KEGG pathway fya00730
Organism: Flammeovirga yaeyamensis (Prokaryotes > Bacteria > Bacteroidota > Flammeovirga)
The steps and any description are KEGG's general ones. This genome's genes are matched to them by orthology.
Class: Metabolism > Metabolism of cofactors and vitamins

## Thiamine biosynthesis, prokaryotes, AIR (+ DXP/tyrosine) => TMP/TPP (module M00127, partly present)
Step 1: Sulfur-carrier protein => Adenylyl-[sulfur-carrier protein]. Reaction R07459. No gene is listed for this step.
Step 2: Adenylyl-[sulfur-carrier protein] => Thiocarboxy-[sulfur-carrier protein]. Reaction R07461. No gene is listed for this step.
Step 3: New starting compound: L-Tyrosine => Iminoglycine. L-Tyrosine + S-Adenosyl-L-methionine + Reduced acceptor <=> Iminoglycine + 4-Cresol + 5'-Deoxyadenosine + L-Methionine + Acceptor (R10246, EC 4.1.99.19). Catalysed by 2-iminoacetate synthase: thiH (KMW28_02115).
Step 4: 1-Deoxy-D-xylulose 5-phosphate + Iminoglycine + Thiocarboxy-[sulfur-carrier protein] => 2-[(2R,5Z)-2-Carboxy-4-methylthiazol-5(2H)-ylidene]ethyl phosphate. 1-Deoxy-D-xylulose 5-phosphate + Iminoglycine + Thiocarboxy-[sulfur-carrier protein] <=> 2-[(2R,5Z)-2-Carboxy-4-methylthiazol-5(2H)-ylidene]ethyl phosphate + Sulfur-carrier protein + 2 H2O (R10247, EC 2.8.1.10). Catalysed by thiazole synthase: KMW28_02120.
Step 5: 2-[(2R,5Z)-2-Carboxy-4-methylthiazol-5(2H)-ylidene]ethyl phosphate => 2-(2-Carboxy-4-methylthiazol-5-yl)ethyl phosphate. Reaction R09977. No gene is listed for this step.
Step 6: New starting compound: Aminoimidazole ribotide => 4-Amino-2-methyl-5-(phosphooxymethyl)pyrimidine. Aminoimidazole ribotide + S-Adenosyl-L-methionine <=> 4-Amino-2-methyl-5-(phosphooxymethyl)pyrimidine + 5'-Deoxyadenosine + L-Methionine + Formate + CO (R03472, EC 4.1.99.17). Catalysed by phosphomethylpyrimidine synthase: thiC (KMW28_02140).
Step 7: 4-Amino-2-methyl-5-(phosphooxymethyl)pyrimidine => 4-Amino-5-hydroxymethyl-2-methylpyrimidine diphosphate. ATP + 4-Amino-2-methyl-5-(phosphooxymethyl)pyrimidine <=> ADP + 4-Amino-5-hydroxymethyl-2-methylpyrimidine diphosphate (R04509, EC 2.7.4.7). Catalysed by hydroxymethylpyrimidine/phosphomethylpyrimidine kinase: KMW28_02130, thiD (KMW28_04335).
Step 8: 4-Amino-5-hydroxymethyl-2-methylpyrimidine diphosphate + 2-(2-Carboxy-4-methylthiazol-5-yl)ethyl phosphate => Thiamin monophosphate. 4-Amino-5-hydroxymethyl-2-methylpyrimidine diphosphate + 2-(2-Carboxy-4-methylthiazol-5-yl)ethyl phosphate <=> Thiamin monophosphate + Diphosphate + CO2 (R10712, EC 2.5.1.3). Catalysed by thiamine-phosphate pyrophosphorylase: KMW28_02125, KMW28_02135.
Step 9: Thiamin monophosphate => Thiamin diphosphate. ATP + Thiamin monophosphate <=> ADP + Thiamin diphosphate (R00617, EC 2.7.4.16). Catalysed by thiamine-monophosphate kinase: thiL (KMW28_10010).

## Thiamine salvage pathway, HMP/HET => TMP (module M00899, partly present)
Step 1: 5-(2-Hydroxyethyl)-4-methylthiazole => 4-Methyl-5-(2-phosphooxyethyl)thiazole. Reaction R04448. No gene is listed for this step.
Step 2: New starting compound: 4-Amino-5-hydroxymethyl-2-methylpyrimidine => 4-Amino-2-methyl-5-(phosphooxymethyl)pyrimidine. ATP + 4-Amino-5-hydroxymethyl-2-methylpyrimidine <=> ADP + 4-Amino-2-methyl-5-(phosphooxymethyl)pyrimidine (R03471, EC 2.7.1.49). Catalysed by hydroxymethylpyrimidine/phosphomethylpyrimidine kinase: KMW28_02130, thiD.
Step 3: 4-Amino-2-methyl-5-(phosphooxymethyl)pyrimidine => 4-Amino-5-hydroxymethyl-2-methylpyrimidine diphosphate. Reaction R04509 (KMW28_02130, thiD), as in step 7 of module M00127.
Step 4: 4-Amino-5-hydroxymethyl-2-methylpyrimidine diphosphate + 4-Methyl-5-(2-phosphooxyethyl)thiazole => Thiamin monophosphate. 4-Amino-5-hydroxymethyl-2-methylpyrimidine diphosphate + 4-Methyl-5-(2-phosphooxyethyl)thiazole <=> Diphosphate + Thiamin monophosphate (R03223, EC 2.5.1.3). Catalysed by thiamine-phosphate pyrophosphorylase: KMW28_02125, KMW28_02135.

## Further reactions
- Thiamin monophosphate => Thiamine. Thiamin monophosphate + H2O <=> Thiamine + Orthophosphate (R02135, EC 3.1.3.1, 3.1.3.100). Catalysed by alkaline phosphatase: KMW28_01235; ribosome biogenesis GTPase / thiamine phosphate phosphatase: rsgA (KMW28_16585), rsgA (KMW28_18670).
- Thiamine => Thiamin diphosphate. ATP + Thiamine <=> AMP + Thiamin diphosphate (R00619, EC 2.7.6.2). Catalysed by thiamine pyrophosphokinase: KMW28_14205.
- Thiamin diphosphate => Thiamin monophosphate. Thiamin diphosphate + H2O <=> Thiamin monophosphate + Orthophosphate (R00615, EC 3.6.1.-). Catalysed by ribosome biogenesis GTPase / thiamine phosphate phosphatase: rsgA.
- Thiamin diphosphate => Thiamin triphosphate. Thiamin diphosphate + ADP <=> Thiamin triphosphate + AMP (R11319, EC 2.7.4.3). Catalysed by adenylate kinase: KMW28_01995.
- Thiamine => 4-Amino-5-hydroxymethyl-2-methylpyrimidine + 5-(2-Hydroxyethyl)-4-methylthiazole. Thiamine + H2O <=> 4-Amino-5-hydroxymethyl-2-methylpyrimidine + 5-(2-Hydroxyethyl)-4-methylthiazole + H+ (R02133, EC 3.5.99.2). Catalysed by thiaminase (transcriptional activator TenA): tenA (KMW28_04330).
- 4-Amino-5-aminomethyl-2-methylpyrimidine => 4-Amino-5-hydroxymethyl-2-methylpyrimidine. 4-Amino-5-aminomethyl-2-methylpyrimidine + H2O <=> 4-Amino-5-hydroxymethyl-2-methylpyrimidine + Ammonia (R09993, EC 3.5.99.2). Catalysed by thiaminase (transcriptional activator TenA): tenA.
- D-Glyceraldehyde 3-phosphate + Pyruvate => 1-Deoxy-D-xylulose 5-phosphate. Pyruvate + D-Glyceraldehyde 3-phosphate <=> 1-Deoxy-D-xylulose 5-phosphate + CO2 (R05636, EC 2.2.1.7). Catalysed by 1-deoxy-D-xylulose-5-phosphate synthase: dxs (KMW28_00940).
- [Enzyme]-cysteine + L-Cysteine => [Enzyme]-S-sulfanylcysteine. [Enzyme]-cysteine + L-Cysteine <=> [Enzyme]-S-sulfanylcysteine + L-Alanine (R07460, EC 2.8.1.7). Catalysed by cysteine desulfurase: KMW28_01340.
